Organism: Candidatus Arsenophonus lipoptenae. Proteins placed by automatic annotation (unreviewed entries).

Sub-pathway: 3-deoxy-D-manno-octulosonate from D-ribulose 5-phosphate
Step 2 of 3: 3-deoxy-8-phosphooctulonate synthase (EC 2.5.1.55). Genes: kdsA (AUT07_00523, A0A0X9W718)
  D-arabinose 5-phosphate + phosphoenolpyruvate + H2O = 3-deoxy-alpha-D-manno-2-octulosonate-8-phosphate + phosphate [RHEA:14053]
Step 3 of 3: 3-deoxy-manno-octulosonate-8-phosphatase (EC 3.1.3.45). Genes: kdsC (AUT07_00434, A0A109QB84)
  3-deoxy-alpha-D-manno-2-octulosonate-8-phosphate + H2O = 3-deoxy-alpha-D-manno-oct-2-ulosonate + phosphate [RHEA:11500]

Pathway: 3-deoxy-D-manno-octulosonate biosynthesis (carbohydrate biosynthesis) in Candidatus Arsenophonus lipoptenae.
